Target: Lman2
Organism: Rattus norvegicus (translated from human by orthology)
Evidence: text mining, prediction, high-throughput screens or automatic expansion of pathway diagrams; not curated as such by hand
Identifier: F7FPK8

Text-mined or predicted regulation:
Transcription factors without a cited paper, each regulates transcription of Lman2: A0A8I5ZMQ8, Egr1, Ets1, Fos, Foxa1, Gata3, Hnf4a, Tal1, Tfap2c [PAZAR, DoRothEA confidence D]; A6HTZ6, A6JL60, Nfya, Nfyb [ENCODE-proximal]; A6IHA5, A6IYS9, Cebpz, Elf5, Srebf1 [ReMap, DoRothEA confidence D]